Organism: Mucuna pruriens. Proteins placed by automatic annotation (unreviewed entries).

Other members. Genes: wdr4 (CR513_29680, A0A371GDW4)

Pathway: N(7)-methylguanine-tRNA biosynthesis (trna modification) in Mucuna pruriens.
